# Tryptophan metabolism - Microbacterium oryzae
KEGG pathway moj00380
Organism: Microbacterium oryzae (Prokaryotes > Bacteria > Actinomycetota > Microbacterium)
Genes are placed on KEGG's reference pathway by orthology. The organism may not use every step.
Class: Metabolism > Amino acid metabolism

## Reactions
3-Hydroxyanthranilate => Cinnavalininate. 2 3-Hydroxyanthranilate + 4 Oxygen <=> Cinnavalininate + 2 Superoxide + 2 Hydrogen peroxide + 2 H+ (R02670, EC 1.11.1.21, 1.11.1.6). Catalysed by catalase: D7D94_04805; catalase-peroxidase: katG (D7D94_00465).
(Indol-3-yl)acetamide => Indole-3-acetate. (Indol-3-yl)acetamide + H2O <=> Indole-3-acetate + Ammonia (R03096, EC 3.5.1.4). Catalysed by amidase: D7D94_06650, D7D94_13120.
2-Oxoadipate => Glutaryl-CoA. 2-Oxoadipate + CoA + NAD+ <=> Glutaryl-CoA + CO2 + NADH + H+ (R01933, EC 1.2.1.-). Catalysed by dihydrolipoyl dehydrogenase: lpdA (D7D94_02070), lpdA (D7D94_05680).
Glutaryl-CoA => Crotonoyl-CoA. Glutaryl-CoA + Electron-transferring flavoprotein <=> Crotonoyl-CoA + Reduced electron-transferring flavoprotein + CO2 (R02488, EC 1.3.8.6). Catalysed by glutaryl-CoA dehydrogenase: D7D94_13765.
Acetoacetyl-CoA => Acetyl-CoA. 2 Acetyl-CoA <=> CoA + Acetoacetyl-CoA (R00238, EC 2.3.1.9). Catalysed by acetyl-CoA C-acetyltransferase: D7D94_08185, D7D94_11795.
